AGORA2 Bifidobacterium kashiwanohense DSM 21854: Glycerophospholipid metabolism
Organism: Bifidobacterium kashiwanohense DSM 21854
112 reactions and 11 genes.

1. myristoyl-1-acylglycerol-3-phosphate O-acyltransferase (ACOAAGPAT140), EC 2.3.1.51
   1-tetradecanoyl-sn-glycerol 3-phosphate + Tetradecanoyl-CoA (n-C14:0CoA) -> CoA + 1,2-ditetradecanoyl-sn-glycerol 3-phosphate  (cytosol)
   Genes: g.239945.CDS.371 or g.239945.CDS.1891

2. CDP-diacylglycerol synthetase (n-C14:0) (DASYN140), EC 2.7.7.41
   CTP + H+ + 1,2-ditetradecanoyl-sn-glycerol 3-phosphate -> CDP-1,2-ditetradecanoylglycerol + Diphosphate  (cytosol)
   Genes: g.239945.CDS.1090

3. Phosphatidylglycerol synthase (n-C14:0) (PGSA140), EC 2.7.8.5
   CDP-1,2-ditetradecanoylglycerol + Glycerol 3-phosphate -> CMP + H+ + Phosphatidylglycerophosphate (ditetradecanoyl, n-C14:0)  (cytosol)
   Genes: g.239945.CDS.602 or g.239945.CDS.1202 or g.239945.CDS.1657

4. palmitoyl-1-acylglycerol-3-phosphate O-acyltransferase (ACOAAGPAT160), EC 2.3.1.51
   1-hexadecanoyl-sn-glycerol 3-phosphate + Palmitoyl-CoA (n-C16:0CoA) -> CoA + 1,2-dihexadecanoyl-sn-glycerol 3-phosphate  (cytosol)
   Genes: g.239945.CDS.371 or g.239945.CDS.1891

5. CDP-diacylglycerol synthetase (n-C16:0) (DASYN160), EC 2.7.7.41
   CTP + H+ + 1,2-dihexadecanoyl-sn-glycerol 3-phosphate -> CDP-1,2-dihexadecanoylglycerol + Diphosphate  (cytosol)
   Genes: g.239945.CDS.1090

6. Phosphatidylglycerol synthase (n-C16:0) (PGSA160), EC 2.7.8.5
   CDP-1,2-dihexadecanoylglycerol + Glycerol 3-phosphate -> CMP + H+ + Phosphatidylglycerophosphate (dihexadecanoyl, n-C16:0)  (cytosol)
   Genes: g.239945.CDS.602 or g.239945.CDS.1657 or g.239945.CDS.1202

7. anteisopentadecanoyl-1-acylglycerol-3-phosphate O-acyltransferase (ACOAAGPATAI15), EC 2.3.1.51
   1-anteisopentadecanoyl-sn-glycerol 3-phosphate (12-methyl-tetradecanoyl, anteiso-C15) + fa4coa,Anteiso-C15:0 CoA Anteisopentadecanoyl-CoA -> CoA + H+ + 1,2-dianteisopentadecanoyl-sn-glycerol 3-phosphate (12-methyl-tetradecanoyl, anteiso-C15)  (cytosol)
   Genes: g.239945.CDS.371 or g.239945.CDS.1891

8. anteisopentadecanoyl-phosphatidate cytidylyltransferase (DASYNAI15), EC 2.7.7.41
   CTP + H+ + 1,2-dianteisopentadecanoyl-sn-glycerol 3-phosphate (12-methyl-tetradecanoyl, anteiso-C15) -> CDP-1,2-dianteisopentadecanoylglycerol (12-methyl-tetradecanoyl, anteiso-C15) + Diphosphate  (cytosol)
   Genes: g.239945.CDS.1090

9. anteisopentadecanoyl-CDPdiacylglycerolsn-glycerol-3-phosphate 3-phosphatidyltransferase (PGSAAI15), EC 2.7.8.5
   CDP-1,2-dianteisopentadecanoylglycerol (12-methyl-tetradecanoyl, anteiso-C15) + Glycerol 3-phosphate -> CMP + H+ + Phosphatidylglycerophosphate (12-methyl-tetradecanoyl, anteiso-C15)  (cytosol)
   Genes: g.239945.CDS.602 or g.239945.CDS.1202 or g.239945.CDS.1657

10. isotetradecanoyl-1-acylglycerol-3-phosphate O-acyltransferase (ACOAAGPATI14), EC 2.3.1.51
   1-isotetradecanoyl-sn-glycerol 3-phosphate (12-methyl-tridecanoyl, iso-C14) + fa1coa,Iso-C14:0 CoA Isotetradecanoyl-CoA -> CoA + H+ + 1,2-diisotetradecanoyl-sn-glycerol 3-phosphate (12-methyl-tridecanoyl, iso-C14)  (cytosol)
   Genes: g.239945.CDS.371 or g.239945.CDS.1891

11. isotetradecanoyl-phosphatidate cytidylyltransferase (DASYNI14), EC 2.7.7.41
   CTP + H+ + 1,2-diisotetradecanoyl-sn-glycerol 3-phosphate (12-methyl-tridecanoyl, iso-C14) -> CDP-1,2-diisotetradecanoylglycerol (12-methyl-tridecanoyl, iso-C14) + Diphosphate  (cytosol)
   Genes: g.239945.CDS.1090

12. isotetradecanoyl-CDPdiacylglycerolsn-glycerol-3-phosphate 3-phosphatidyltransferase (PGSAI14), EC 2.7.8.5
   CDP-1,2-diisotetradecanoylglycerol (12-methyl-tridecanoyl, iso-C14) + Glycerol 3-phosphate -> CMP + H+ + Phosphatidylglycerophosphate (12-methyltridecanoyl, iso-C14)  (cytosol)
   Genes: g.239945.CDS.602 or g.239945.CDS.1202 or g.239945.CDS.1657

13. isopentadecanoyl-1-acylglycerol-3-phosphate O-acyltransferase (ACOAAGPATI15), EC 2.3.1.51
   1-isopentadecanoyl-sn-glycerol 3-phosphate (13-methyl-tetradecanoyl, iso-C15) + fa3coa,Iso-C15:0 CoA Isopentadecanoyl-CoA -> CoA + H+ + 1,2-diisopentadecanoyl-sn-glycerol 3-phosphate (13-methyl-tetradecanoyl, iso-C15)  (cytosol)
   Genes: g.239945.CDS.371 or g.239945.CDS.1891

14. isopentadecanoyl-phosphatidate cytidylyltransferase (DASYNI15), EC 2.7.7.41
   CTP + H+ + 1,2-diisopentadecanoyl-sn-glycerol 3-phosphate (13-methyl-tetradecanoyl, iso-C15) -> CDP-1,2-diisopentadecanoylglycerol (13-methyl-tetradecanoyl, iso-C15) + Diphosphate  (cytosol)
   Genes: g.239945.CDS.1090

15. isopentadecanoyl-CDPdiacylglycerolsn-glycerol-3-phosphate 3-phosphatidyltransferase (PGSAI15), EC 2.7.8.5
   CDP-1,2-diisopentadecanoylglycerol (13-methyl-tetradecanoyl, iso-C15) + Glycerol 3-phosphate -> CMP + H+ + Phosphatidylglycerophosphate (13-methyltetradecanoyl, iso-C15)  (cytosol)
   Genes: g.239945.CDS.602 or g.239945.CDS.1202 or g.239945.CDS.1657

16. isohexadecanoyl-1-acylglycerol-3-phosphate O-acyltransferase (ACOAAGPATI16), EC 2.3.1.51
   1-isohexadecanoyl-sn-glycerol 3-phosphate (14-methyl-pentadecanoyl, iso-C16) + fa6coa,Iso-C16:0 CoA Isohexadecanoyl-CoA -> CoA + H+ + 1,2-diisohexadecanoyl-sn-glycerol 3-phosphate (14-methyl-pentadecanoyl, iso-C16)  (cytosol)
   Genes: g.239945.CDS.1891 or g.239945.CDS.371

17. isohexadecanoyl-phosphatidate cytidylyltransferase (DASYNI16), EC 2.7.7.41
   CTP + H+ + 1,2-diisohexadecanoyl-sn-glycerol 3-phosphate (14-methyl-pentadecanoyl, iso-C16) -> CDP-1,2-diisohexadecanoylglycerol (14-methyl-pentadecanoyl, iso-C16) + Diphosphate  (cytosol)
   Genes: g.239945.CDS.1090

18. isohexadecanoyl-CDPdiacylglycerolsn-glycerol-3-phosphate 3-phosphatidyltransferase (PGSAI16), EC 2.7.8.5
   CDP-1,2-diisohexadecanoylglycerol (14-methyl-pentadecanoyl, iso-C16) + Glycerol 3-phosphate -> CMP + H+ + Phosphatidylglycerophosphate (14-methylpentadecanoyl, iso-C16)  (cytosol)
   Genes: g.239945.CDS.602 or g.239945.CDS.1657 or g.239945.CDS.1202

19. 1-tetradecanoyl-sn-glycerol 3-phosphate O-acyltransferase (n-C12:0) (AGPAT120), EC 2.3.1.51
   1-acyl-sn-glycerol 3-phosphate(2-) + Dodecanoyl-ACP (n-C12:0ACP) -> acyl carrier protein + 1,2-didodecanoyl-sn-glycerol 3-phosphate  (cytosol)
   Genes: g.239945.CDS.371 or g.239945.CDS.1891

20. 2-methylbutanoyl-CoA[acyl-carrier-protein] transferase (2MBCOATA), EC 2.3.1.180
   2-methylbutanoyl-CoA(4-) + acyl carrier protein <-> 2-methylbutanoyl-ACP,2-methylbutyryl-ACP + CoA  (cytosol)

21. 14-methyl-hexa-decanoyl-ACP[acyl-carrier-protein] transferase (AIHPDCOATA), EC 2.3.1.180
   14-methyl-hexa-decanoyl-ACP + CoA <-> acyl carrier protein + fa12coa,Anteiso-C17:0 CoA Anteisoheptadecanoyl-CoA  (cytosol)

22. 15-methyl-hexa-decanoyl-ACP[acyl-carrier-protein] transferase (IHPDCOATA), EC 2.3.1.180
   15-methyl-hexa-decanoyl-ACP + CoA <-> acyl carrier protein + fa11coa, Iso-C17:0 CoA Isoheptadecanoyl-CoA  (cytosol)

23. 3-methylbutanoyl-CoA[acyl-carrier-protein] transferase (IVCOATA), EC 2.3.1.180
   acyl carrier protein + Isovaleryl-CoA <-> 3-methylbutanoyl-ACP,isovaleryl-ACP + CoA  (cytosol)

24. stearyl-ACP[acyl-carrier-protein] transferase (STCOATA), EC 2.3.1.180
   CoA + Octadecanoyl-ACP (n-C18:0ACP) <-> acyl carrier protein + Stearoyl-CoA (n-C18:0CoA)  (cytosol)

25. stearoyl-1-acylglycerol-3-phosphate O-acyltransferase (ACOAAGPAT180), EC 2.3.1.51
   1-octadecanoyl-sn-glycerol 3-phosphate + Stearoyl-CoA (n-C18:0CoA) -> CoA + 1,2-dioctadecanoyl-sn-glycerol 3-phosphate  (cytosol)
   Genes: g.239945.CDS.1891 or g.239945.CDS.371

26. CDP-diacylglycerol synthetase (n-C18:0) (DASYN180), EC 2.7.7.41
   CTP + H+ + 1,2-dioctadecanoyl-sn-glycerol 3-phosphate -> CDP-1,2-dioctadecanoylglycerol + Diphosphate  (cytosol)
   Genes: g.239945.CDS.1090

27. Phosphatidylglycerol synthase (n-C18:0) (PGSA180), EC 2.7.8.5
   CDP-1,2-dioctadecanoylglycerol + Glycerol 3-phosphate -> CMP + H+ + Phosphatidylglycerophosphate (dioctadecanoyl, n-C18:0)  (cytosol)
   Genes: g.239945.CDS.1657 or g.239945.CDS.1202 or g.239945.CDS.602

28. phosphatidylglycerol phosphate phosphatase (n-C18:0) (PGPP180), EC 3.1.3.27
   H2O + Phosphatidylglycerophosphate (dioctadecanoyl, n-C18:0) -> Phosphatidylglycerol (dioctadecanoyl, n-C18:0) + phosphate  (cytosol)

29. stearoyl-cardiolipin synthase (CLPNS180), EC 2.7.8.-
   2 Phosphatidylglycerol (dioctadecanoyl, n-C18:0) <-> cardiolipin (tetraoctadecanoyl, n-C18:0) + Glycerol  (cytosol)

30. anteisoheptadecanoyl-cardiolipin synthase (CLPNSAI17), EC 2.7.8.-
   2 Phosphatidylglycerol (14-methyl-hexadecanoyl, anteiso-C17) <-> cardiolipin (14-methyl-hexadecanoyl, anteiso-C17) + Glycerol  (cytosol)

31. isoheptadecanoyl-cardiolipin synthase (CLPNSI17), EC 2.7.8.-
   2 Phosphatidylglycerol (15-methyl-hexadecanoyl, iso-C17) <-> cardiolipin (15-methyl-hexadecanoyl, iso-C17) + Glycerol  (cytosol)

32. Phosphatidylserine syntase (n-C18:0) (PSSA180), EC 2.7.8.8
   CDP-1,2-dioctadecanoylglycerol + L-serine -> CMP + H+ + phosphatidylserine (dioctadecanoyl, n-C18:0)  (cytosol)

33. Phosphatidylserine decarboxylase (n-C18:0) (PSD180), EC 4.1.1.65
   H+ + phosphatidylserine (dioctadecanoyl, n-C18:0) -> CO2 + phosphatidylethanolamine (dioctadecanoyl, n-C18:0)  (cytosol)

34. isoheptadecanoyl-1-acylglycerol-3-phosphate O-acyltransferase (ACOAAGPATI17), EC 2.3.1.51
   1-isoheptadecanoyl-sn-glycerol 3-phosphate (15-methyl-hexadecanoyl, iso-C17) + fa11coa, Iso-C17:0 CoA Isoheptadecanoyl-CoA -> CoA + 1,2-diisoheptadecanoyl-sn-glycerol 3-phosphate (15-methyl-hexadecanoyl, iso-C17)  (cytosol)
   Genes: g.239945.CDS.1891 or g.239945.CDS.371

35. isoheptadecanoyl-phosphatidate cytidylyltransferase (DASYNI17), EC 2.7.7.41
   CTP + H+ + 1,2-diisoheptadecanoyl-sn-glycerol 3-phosphate (15-methyl-hexadecanoyl, iso-C17) -> CDP-1,2-diisoheptadecanoylglycerol (15-methyl-hexadecanoyl, iso-C17) + Diphosphate  (cytosol)
   Genes: g.239945.CDS.1090

36. isoheptadecanoyl-CDPdiacylglycerolsn-glycerol-3-phosphate 3-phosphatidyltransferase (PGSAI17), EC 2.7.8.5
   CDP-1,2-diisoheptadecanoylglycerol (15-methyl-hexadecanoyl, iso-C17) + Glycerol 3-phosphate -> CMP + H+ + Phosphatidylglycerophosphate (15-methyl-hexadecanoyl, iso-C17)  (cytosol)
   Genes: g.239945.CDS.1657 or g.239945.CDS.1202 or g.239945.CDS.602

37. isoheptadecanoyl-Phosphatidylglycerophosphate phosphohydrolase (PGPPI17), EC 3.1.3.27
   H2O + Phosphatidylglycerophosphate (15-methyl-hexadecanoyl, iso-C17) -> Phosphatidylglycerol (15-methyl-hexadecanoyl, iso-C17) + phosphate  (cytosol)

38. isoheptadecanoyl-CDPdiacylglycerol-serine O-phosphatidyltransferase (PSSAI17), EC 2.7.8.8
   CDP-1,2-diisoheptadecanoylglycerol (15-methyl-hexadecanoyl, iso-C17) + L-serine -> CMP + H+ + Phosphatidylserine (15-methyl-hexadecanoyl, iso-C17)  (cytosol)

39. isoheptadecanoyl-phosphatidylserine decarboxylase (PSDI17), EC 4.1.1.65
   H+ + Phosphatidylserine (15-methyl-hexadecanoyl, iso-C17) -> CO2 + Phosphatidylethanolamine (15-methyl-hexadecanoyl, iso-C17)  (cytosol)

40. isoheptadecanoyl-glycerol-3-phosphate O-acyltransferase (G3PATI17), EC 2.3.1.15
   Glycerol 3-phosphate + fa11coa, Iso-C17:0 CoA Isoheptadecanoyl-CoA -> 1-isoheptadecanoyl-sn-glycerol 3-phosphate (15-methyl-hexadecanoyl, iso-C17) + CoA  (cytosol)

41. anteisoheptadecanoyl-1-acylglycerol-3-phosphate O-acyltransferase (ACOAAGPATAI17), EC 2.3.1.51
   1-anteisoheptadecanoyl-sn-glycerol 3-phosphate (14-methyl-hexadecanoyl, anteiso-C17) + fa12coa,Anteiso-C17:0 CoA Anteisoheptadecanoyl-CoA -> CoA + 1,2-dianteisoheptadecanoyl-sn-glycerol 3-phosphate (14-methyl-hexadecanoyl, anteiso-C17)  (cytosol)
   Genes: g.239945.CDS.1891 or g.239945.CDS.371

42. anteisoheptadecanoyl-phosphatidate cytidylyltransferase (DASYNAI17), EC 2.7.7.41
   CTP + H+ + 1,2-dianteisoheptadecanoyl-sn-glycerol 3-phosphate (14-methyl-hexadecanoyl, anteiso-C17) -> CDP-1,2-dianteisoheptadecanoylglycerol (14-methyl-hexadecanoyl, anteiso-C17) + Diphosphate  (cytosol)
   Genes: g.239945.CDS.1090

43. anteisoheptadecanoyl-CDPdiacylglycerolsn-glycerol-3-phosphate 3-phosphatidyltransferase (PGSAAI17), EC 2.7.8.5
   CDP-1,2-dianteisoheptadecanoylglycerol (14-methyl-hexadecanoyl, anteiso-C17) + Glycerol 3-phosphate -> CMP + H+ + Phosphatidylglycerophosphate (14-methyl-hexadecanoyl, anteiso-C17)  (cytosol)
   Genes: g.239945.CDS.602 or g.239945.CDS.1202 or g.239945.CDS.1657

44. anteisoheptadecanoyl-Phosphatidylglycerophosphate phosphohydrolase (PGPPAI17), EC 3.1.3.27
   H2O + Phosphatidylglycerophosphate (14-methyl-hexadecanoyl, anteiso-C17) -> Phosphatidylglycerol (14-methyl-hexadecanoyl, anteiso-C17) + phosphate  (cytosol)

45. anteisoheptadecanoyl-CDPdiacylglycerol-serine O-phosphatidyltransferase (PSSAAI17), EC 2.7.8.8
   CDP-1,2-dianteisoheptadecanoylglycerol (14-methyl-hexadecanoyl, anteiso-C17) + L-serine -> CMP + H+ + Phosphatidylserine (14-methyl-hexadecanoyl, anteiso-C17)  (cytosol)

46. anteisoheptadecanoyl-phosphatidylserine decarboxylase (PSDAI17), EC 4.1.1.65
   H+ + Phosphatidylserine (14-methyl-hexadecanoyl, anteiso-C17) -> CO2 + Phosphatidylethanolamine (14-methyl-hexadecanoyl, anteiso-C17)  (cytosol)

47. anteisoheptadecanoyl-glycerol-3-phosphate O-acyltransferase (G3PATAI17), EC 2.3.1.15
   fa12coa,Anteiso-C17:0 CoA Anteisoheptadecanoyl-CoA + Glycerol 3-phosphate -> 1-anteisoheptadecanoyl-sn-glycerol 3-phosphate (14-methyl-hexadecanoyl, anteiso-C17) + CoA  (cytosol)

48. CDP-diacylglycerol synthetase (n-C12:0) (DASYN120), EC 2.7.7.41
   CTP + H+ + 1,2-didodecanoyl-sn-glycerol 3-phosphate -> CDP-1,2-didodecanoylglycerol + Diphosphate  (cytosol)
   Genes: g.239945.CDS.1090

49. Phosphatidylglycerol synthase (n-C12:0) (PGSA120), EC 2.7.8.5
   CDP-1,2-didodecanoylglycerol + Glycerol 3-phosphate -> CMP + H+ + Phosphatidylglycerophosphate (didodecanoyl, n-C12:0)  (cytosol)
   Genes: g.239945.CDS.602 or g.239945.CDS.1657 or g.239945.CDS.1202

50. 1-tetradecanoyl-sn-glycerol 3-phosphate O-acyltransferase (n-C14:0) (AGPAT140), EC 2.3.1.51
   1-tetradecanoyl-sn-glycerol 3-phosphate + Myristoyl-ACP (n-C14:0ACP) -> acyl carrier protein + 1,2-ditetradecanoyl-sn-glycerol 3-phosphate  (cytosol)
   Genes: g.239945.CDS.1891 or g.239945.CDS.371

51. 1-tetradec-7-enoyl-sn-glycerol 3-phosphate O-acyltransferase (n-C14:1) (AGPAT141), EC 2.3.1.51
   1-tetradec-7-enoyl-sn-glycerol 3-phosphate + cis-tetradec-7-enoyl-[acyl-carrier protein] (n-C14:1) -> acyl carrier protein + 1,2-ditetradec-7-enoyl-sn-glycerol 3-phosphate  (cytosol)
   Genes: g.239945.CDS.1891 or g.239945.CDS.371

52. CDP-diacylglycerol synthetase (n-C14:1) (DASYN141), EC 2.7.7.41
   CTP + H+ + 1,2-ditetradec-7-enoyl-sn-glycerol 3-phosphate -> CDP-1,2-ditetradec-7-enoylglycerol + Diphosphate  (cytosol)
   Genes: g.239945.CDS.1090

53. Phosphatidylglycerol synthase (n-C14:1) (PGSA141), EC 2.7.8.5
   CDP-1,2-ditetradec-7-enoylglycerol + Glycerol 3-phosphate -> CMP + H+ + Phosphatidylglycerophosphate (ditetradec-7-enoyl, n-C14:1)  (cytosol)
   Genes: g.239945.CDS.1657 or g.239945.CDS.1202 or g.239945.CDS.602

54. 1-hexadecanoyl-sn-glycerol 3-phosphate O-acyltransferase (n-C16:0) (AGPAT160), EC 2.3.1.51
   1-hexadecanoyl-sn-glycerol 3-phosphate + Palmitoyl-ACP (n-C16:0ACP) -> acyl carrier protein + 1,2-dihexadecanoyl-sn-glycerol 3-phosphate  (cytosol)
   Genes: g.239945.CDS.371 or g.239945.CDS.1891

55. 1-hexadec-7-enoyl-sn-glycerol 3-phosphate O-acyltransferase (n-C16:1) (AGPAT161), EC 2.3.1.51
   1-hexadec-9-enoyl-sn-glycerol 3-phosphate + cis-hexadec-9-enoyl-[acyl-carrier protein] (n-C16:1) -> acyl carrier protein + 1,2-dihexadec-9-enoyl-sn-glycerol 3-phosphate  (cytosol)
   Genes: g.239945.CDS.1891 or g.239945.CDS.371

56. CDP-diacylglycerol synthetase (n-C16:1) (DASYN161), EC 2.7.7.41
   CTP + H+ + 1,2-dihexadec-9-enoyl-sn-glycerol 3-phosphate -> CDP-1,2-dihexadec-9-enoylglycerol + Diphosphate  (cytosol)
   Genes: g.239945.CDS.1090

57. Phosphatidylglycerol synthase (n-C16:1) (PGSA161), EC 2.7.8.5
   CDP-1,2-dihexadec-9-enoylglycerol + Glycerol 3-phosphate -> CMP + H+ + Phosphatidylglycerophosphate (dihexadec-9-enoyl, n-C16:1)  (cytosol)
   Genes: g.239945.CDS.1657 or g.239945.CDS.1202 or g.239945.CDS.602

58. 1-octadec-7-enoyl-sn-glycerol 3-phosphate O-acyltransferase (n-C18:1) (AGPAT181), EC 2.3.1.51
   1-octadec-11-enoyl-sn-glycerol 3-phosphate + cis-octadec-11-enoyl-[acyl-carrier protein] (n-C18:1) -> acyl carrier protein + 1,2-dioctadec-11-enoyl-sn-glycerol 3-phosphate  (cytosol)
   Genes: g.239945.CDS.371 or g.239945.CDS.1891

59. CDP-diacylglycerol synthetase (n-C18:1) (DASYN181), EC 2.7.7.41
   CTP + H+ + 1,2-dioctadec-11-enoyl-sn-glycerol 3-phosphate -> CDP-1,2-dioctadec-11-enoylglycerol + Diphosphate  (cytosol)
   Genes: g.239945.CDS.1090

60. Phosphatidylglycerol synthase (n-C18:1) (PGSA181), EC 2.7.8.5
   CDP-1,2-dioctadec-11-enoylglycerol + Glycerol 3-phosphate -> CMP + H+ + Phosphatidylglycerophosphate (dioctadec-11-enoyl, n-C18:1)  (cytosol)
   Genes: g.239945.CDS.602 or g.239945.CDS.1202 or g.239945.CDS.1657

61. Glycerophosphodiester Phosphodiesterase (Glycerophosphocholine) (GPDDA1), EC 3.1.4.2, 3.1.4.46
   sn-Glycero-3-phosphocholine + H2O -> Choline + Glycerol 3-phosphate + H+  (cytosol)
   Genes: g.239945.CDS.1184

62. glycerol-3-phosphate acyltransferase (C18:0) (G3PAT180), EC 2.3.1.15
   Glycerol 3-phosphate + Octadecanoyl-ACP (n-C18:0ACP) -> 1-octadecanoyl-sn-glycerol 3-phosphate + acyl carrier protein  (cytosol)

63. 1-octadecanoyl-sn-glycerol 3-phosphate O-acyltransferase (n-C18:0) (AGPAT180), EC 2.3.1.51
   1-octadecanoyl-sn-glycerol 3-phosphate + Octadecanoyl-ACP (n-C18:0ACP) -> acyl carrier protein + 1,2-dioctadecanoyl-sn-glycerol 3-phosphate  (cytosol)
   Genes: g.239945.CDS.1891 or g.239945.CDS.371

64. Lysophospholipase L1 (2-acylglycerophosphotidate, n-C18:0) (LPLIPAL1A180), EC 3.1.1.5
   1-octadecanoyl-sn-glycerol 3-phosphate + H2O -> Glycerol 3-phosphate + H+ + octadecanoate (n-C18:0)  (cytosol)
   Genes: g.239945.CDS.1532

65. glycerol-3-phosphate cytidylyltransferase (G3PCT), EC 2.7.7.39
   CTP + Glycerol 3-phosphate + H+ -> CDPglycerol + Diphosphate  (cytosol)

66. Glycerol-3-Phosphate Dehydrogenase (NAD) (G3PD1), EC 1.1.1.94
   Glycerol 3-phosphate + NAD+ <-> Dihydroxyacetone phosphate + H+ + NADH  (cytosol)
   Genes: g.239945.CDS.1732 or g.239945.CDS.1732

67. Alkaline Phosphatase (ALKP), EC 3.1.3.1
   Dihydroxyacetone phosphate + H2O -> glycerone + phosphate  (cytosol)
   Genes: g.239945.CDS.1058

68. glycerol-3-phosphate dehydrogenase (NADP) (G3PD2), EC 1.1.1.94
   Glycerol 3-phosphate + NADP+ -> Dihydroxyacetone phosphate + H+ + NADPH  (cytosol)
   Genes: g.239945.CDS.1732 or g.239945.CDS.1732

69. Lysophospholipase L1 (2-acylglycerophosphotidate, n-C12:0) (LPLIPAL1A120), EC 3.1.1.5
   1-acyl-sn-glycerol 3-phosphate(2-) + H2O -> laurate + Glycerol 3-phosphate + H+  (cytosol)
   Genes: g.239945.CDS.1532

70. Lysophospholipase L1 (2-acylglycerophosphotidate, n-C14:0) (LPLIPAL1A140), EC 3.1.1.5
   1-tetradecanoyl-sn-glycerol 3-phosphate + H2O -> Glycerol 3-phosphate + H+ + tetradecanoate (n-C14:0)  (cytosol)
   Genes: g.239945.CDS.1532

71. Lysophospholipase L1 (2-acylglycerophosphotidate, n-C14:1) (LPLIPAL1A141), EC 3.1.1.5
   1-tetradec-7-enoyl-sn-glycerol 3-phosphate + H2O -> Glycerol 3-phosphate + H+ + tetradecenoate (n-C14:1)  (cytosol)
   Genes: g.239945.CDS.1532

72. Lysophospholipase L1 (2-acylglycerophosphotidate, n-C16:0) (LPLIPAL1A160), EC 3.1.1.5
   1-hexadecanoyl-sn-glycerol 3-phosphate + H2O -> Glycerol 3-phosphate + H+ + Hexadecanoate (n-C16:0)  (cytosol)
   Genes: g.239945.CDS.1532

73. Lysophospholipase L1 (2-acylglycerophosphotidate, n-C16:1) (LPLIPAL1A161), EC 3.1.1.5
   1-hexadec-9-enoyl-sn-glycerol 3-phosphate + H2O -> Glycerol 3-phosphate + H+ + Hexadecenoate (n-C16:1)  (cytosol)
   Genes: g.239945.CDS.1532

74. Lysophospholipase L1 (2-acylglycerophosphotidate, n-C18:1) (LPLIPAL1A181), EC 3.1.1.5
   1-octadec-11-enoyl-sn-glycerol 3-phosphate + H2O -> Glycerol 3-phosphate + H+ + octadecenoate (n-C18:1)  (cytosol)
   Genes: g.239945.CDS.1532

75. Lysophospholipase L1 (2-acylglycerophosphoethanolamine, n-C12:0) (LPLIPAL1E120), EC 3.1.1.5
   1-Acyl-sn-glycero-3-phosphoethanolamine (n-C12:0) + H2O -> laurate + sn-Glycero-3-phosphoethanolamine + H+  (cytosol)
   Genes: g.239945.CDS.1532

76. Glycerophosphodiester phosphodiesterase (Glycerophosphoethanolamine) (GPDDA2), EC 3.1.4.46
   sn-Glycero-3-phosphoethanolamine + H2O -> Ethanolamine + Glycerol 3-phosphate + H+  (cytosol)
   Genes: g.239945.CDS.1184

77. Lysophospholipase L1 (2-acylglycerophosphoethanolamine, n-C14:0) (LPLIPAL1E140), EC 3.1.1.5
   1-Acyl-sn-glycero-3-phosphoethanolamine (n-C14:0) + H2O -> sn-Glycero-3-phosphoethanolamine + H+ + tetradecanoate (n-C14:0)  (cytosol)
   Genes: g.239945.CDS.1532

78. Lysophospholipase L1 (2-acylglycerophosphoethanolamine, n-C14:1) (LPLIPAL1E141), EC 3.1.1.5
   1-Acyl-sn-glycero-3-phosphoethanolamine (n-C14:1) + H2O -> sn-Glycero-3-phosphoethanolamine + H+ + tetradecenoate (n-C14:1)  (cytosol)
   Genes: g.239945.CDS.1532

79. Lysophospholipase L1 (2-acylglycerophosphoethanolamine, n-C16:0) (LPLIPAL1E160), EC 3.1.1.5
   1-Acyl-sn-glycero-3-phosphoethanolamine (n-C16:0) + H2O -> sn-Glycero-3-phosphoethanolamine + H+ + Hexadecanoate (n-C16:0)  (cytosol)
   Genes: g.239945.CDS.1532

80. Lysophospholipase L1 (2-acylglycerophosphoethanolamine, n-C16:1) (LPLIPAL1E161), EC 3.1.1.5
   1-Acyl-sn-glycero-3-phosphoethanolamine (n-C16:1) + H2O -> sn-Glycero-3-phosphoethanolamine + H+ + Hexadecenoate (n-C16:1)  (cytosol)
   Genes: g.239945.CDS.1532

81. Lysophospholipase L1 (2-acylglycerophosphoethanolamine, n-C18:0) (LPLIPAL1E180), EC 3.1.1.5
   1-Acyl-sn-glycero-3-phosphoethanolamine (n-C18:0) + H2O -> sn-Glycero-3-phosphoethanolamine + H+ + octadecanoate (n-C18:0)  (cytosol)
   Genes: g.239945.CDS.1532

82. Lysophospholipase L1 (2-acylglycerophosphoethanolamine, n-C18:1) (LPLIPAL1E181), EC 3.1.1.5
   1-Acyl-sn-glycero-3-phosphoethanolamine (n-C18:1) + H2O -> sn-Glycero-3-phosphoethanolamine + H+ + octadecenoate (n-C18:1)  (cytosol)
   Genes: g.239945.CDS.1532

83. Lysophospholipase L1 (2-acylglycerophosphoglycerol, n-C12:0) (LPLIPAL1G120), EC 3.1.1.5
   1-Acyl-sn-glycero-3-phosphoglycerol (n-C12:0) + H2O -> laurate + Glycerophosphoglycerol + H+  (cytosol)
   Genes: g.239945.CDS.1532

84. Glycerophosphodiester phosphodiesterase (Glycerophosphoglycerol) (GPDDA4), EC 3.1.4.46
   Glycerophosphoglycerol + H2O -> Glycerol 3-phosphate + Glycerol + H+  (cytosol)
   Genes: g.239945.CDS.1184

85. Lysophospholipase L1 (2-acylglycerophosphoglycerol, n-C14:0) (LPLIPAL1G140), EC 3.1.1.5
   1-Acyl-sn-glycero-3-phosphoglycerol (n-C14:0) + H2O -> Glycerophosphoglycerol + H+ + tetradecanoate (n-C14:0)  (cytosol)
   Genes: g.239945.CDS.1532

86. Lysophospholipase L1 (2-acylglycerophosphoglycerol, n-C14:1) (LPLIPAL1G141), EC 3.1.1.5
   1-Acyl-sn-glycero-3-phosphoglycerol (n-C14:1) + H2O -> Glycerophosphoglycerol + H+ + tetradecenoate (n-C14:1)  (cytosol)
   Genes: g.239945.CDS.1532

87. Lysophospholipase L1 (2-acylglycerophosphoglycerol, n-C16:0) (LPLIPAL1G160), EC 3.1.1.5
   1-Acyl-sn-glycero-3-phosphoglycerol (n-C16:0) + H2O -> Glycerophosphoglycerol + H+ + Hexadecanoate (n-C16:0)  (cytosol)
   Genes: g.239945.CDS.1532

88. Lysophospholipase L1 (2-acylglycerophosphoglycerol, n-C16:1) (LPLIPAL1G161), EC 3.1.1.5
   1-Acyl-sn-glycero-3-phosphoglycerol (n-C16:1) + H2O -> Glycerophosphoglycerol + H+ + Hexadecenoate (n-C16:1)  (cytosol)
   Genes: g.239945.CDS.1532

89. Lysophospholipase L1 (2-acylglycerophosphoglycerol, n-C18:0) (LPLIPAL1G180), EC 3.1.1.5
   1-Acyl-sn-glycero-3-phosphoglycerol (n-C18:0) + H2O -> Glycerophosphoglycerol + H+ + octadecanoate (n-C18:0)  (cytosol)
   Genes: g.239945.CDS.1532

90. Lysophospholipase L1 (2-acylglycerophosphoglycerol, n-C18:1) (LPLIPAL1G181), EC 3.1.1.5
   1-Acyl-sn-glycero-3-phosphoglycerol (n-C18:1) + H2O -> Glycerophosphoglycerol + H+ + octadecenoate (n-C18:1)  (cytosol)
   Genes: g.239945.CDS.1532

91. Lysophospholipase L2 (2-acylglycerophosphotidate, n-C12:0) (LPLIPAL2A120), EC 3.1.1.5
   2-dodecanoyl-sn-glycerol 3-phosphate + H2O -> laurate + Glycerol 3-phosphate + 2 H+  (cytosol)
   Genes: g.239945.CDS.1532

92. Lysophospholipase L2 (2-acylglycerophosphotidate, n-C14:0) (LPLIPAL2A140), EC 3.1.1.5
   2-tetradecanoyl-sn-glycerol 3-phosphate + H2O -> Glycerol 3-phosphate + 2 H+ + tetradecanoate (n-C14:0)  (cytosol)
   Genes: g.239945.CDS.1532

93. Lysophospholipase L2 (2-acylglycerophosphotidate, n-C14:1) (LPLIPAL2A141), EC 3.1.1.5
   2-tetradec-7-enoyl-sn-glycerol 3-phosphate + H2O -> Glycerol 3-phosphate + 2 H+ + tetradecenoate (n-C14:1)  (cytosol)
   Genes: g.239945.CDS.1532

94. Lysophospholipase L2 (2-acylglycerophosphotidate, n-C16:0) (LPLIPAL2A160), EC 3.1.1.5
   2-hexadecanoyl-sn-glycerol 3-phosphate + H2O -> Glycerol 3-phosphate + 2 H+ + Hexadecanoate (n-C16:0)  (cytosol)
   Genes: g.239945.CDS.1532

95. Lysophospholipase L2 (2-acylglycerophosphotidate, n-C16:1) (LPLIPAL2A161), EC 3.1.1.5
   2-hexadec-9-enoyl-sn-glycerol 3-phosphate + H2O -> Glycerol 3-phosphate + 2 H+ + Hexadecenoate (n-C16:1)  (cytosol)
   Genes: g.239945.CDS.1532

96. Lysophospholipase L2 (2-acylglycerophosphotidate, n-C18:0) (LPLIPAL2A180), EC 3.1.1.5
   2-octadecanoyl-sn-glycerol 3-phosphate + H2O -> Glycerol 3-phosphate + 2 H+ + octadecanoate (n-C18:0)  (cytosol)
   Genes: g.239945.CDS.1532

97. Lysophospholipase L2 (2-acylglycerophosphotidate, n-C18:1) (LPLIPAL2A181), EC 3.1.1.5
   2-octadec-11-enoyl-sn-glycerol 3-phosphate + H2O -> Glycerol 3-phosphate + 2 H+ + octadecenoate (n-C18:1)  (cytosol)
   Genes: g.239945.CDS.1532

98. Lysophospholipase L2 (2-acylglycerophosphoethanolamine, n-C12:0) (LPLIPAL2E120), EC 3.1.1.5
   2-Acyl-sn-glycero-3-phosphoethanolamine (n-C12:0) + H2O -> laurate + sn-Glycero-3-phosphoethanolamine + H+  (cytosol)
   Genes: g.239945.CDS.1532

99. Lysophospholipase L2 (2-acylglycerophosphoethanolamine, n-C14:0) (LPLIPAL2E140), EC 3.1.1.5
   2-Acyl-sn-glycero-3-phosphoethanolamine (n-C14:0) + H2O -> sn-Glycero-3-phosphoethanolamine + H+ + tetradecanoate (n-C14:0)  (cytosol)
   Genes: g.239945.CDS.1532

100. Lysophospholipase L2 (2-acylglycerophosphoethanolamine, n-C14:1) (LPLIPAL2E141), EC 3.1.1.5
   2-Acyl-sn-glycero-3-phosphoethanolamine (n-C14:1) + H2O -> sn-Glycero-3-phosphoethanolamine + H+ + tetradecenoate (n-C14:1)  (cytosol)
   Genes: g.239945.CDS.1532

101. Lysophospholipase L2 (2-acylglycerophosphoethanolamine, n-C16:0) (LPLIPAL2E160), EC 3.1.1.5
   2-Acyl-sn-glycero-3-phosphoethanolamine (n-C16:0) + H2O -> sn-Glycero-3-phosphoethanolamine + H+ + Hexadecanoate (n-C16:0)  (cytosol)
   Genes: g.239945.CDS.1532

102. Lysophospholipase L2 (2-acylglycerophosphoethanolamine, n-C16:1) (LPLIPAL2E161), EC 3.1.1.5
   2-Acyl-sn-glycero-3-phosphoethanolamine (n-C16:1) + H2O -> sn-Glycero-3-phosphoethanolamine + H+ + Hexadecenoate (n-C16:1)  (cytosol)
   Genes: g.239945.CDS.1532

103. Lysophospholipase L2 (2-acylglycerophosphoethanolamine, n-C18:0) (LPLIPAL2E180), EC 3.1.1.5
   2-Acyl-sn-glycero-3-phosphoethanolamine (n-C18:0) + H2O -> sn-Glycero-3-phosphoethanolamine + H+ + octadecanoate (n-C18:0)  (cytosol)
   Genes: g.239945.CDS.1532

104. Lysophospholipase L2 (2-acylglycerophosphoethanolamine, n-C18:1) (LPLIPAL2E181), EC 3.1.1.5
   2-Acyl-sn-glycero-3-phosphoethanolamine (n-C18:1) + H2O -> sn-Glycero-3-phosphoethanolamine + H+ + octadecenoate (n-C18:1)  (cytosol)
   Genes: g.239945.CDS.1532

105. Lysophospholipase L2 (2-acylglycerophosphoglycerol, n-C12:0) (LPLIPAL2G120), EC 3.1.1.5
   2-Acyl-sn-glycero-3-phosphoglycerol (n-C12:0) + H2O -> laurate + Glycerophosphoglycerol + H+  (cytosol)
   Genes: g.239945.CDS.1532

106. Lysophospholipase L2 (2-acylglycerophosphoglycerol, n-C14:0) (LPLIPAL2G140), EC 3.1.1.5
   2-Acyl-sn-glycero-3-phosphoglycerol (n-C14:0) + H2O -> Glycerophosphoglycerol + H+ + tetradecanoate (n-C14:0)  (cytosol)
   Genes: g.239945.CDS.1532

107. Lysophospholipase L2 (2-acylglycerophosphoglycerol, n-C14:1) (LPLIPAL2G141), EC 3.1.1.5
   2-Acyl-sn-glycero-3-phosphoglycerol (n-C14:1) + H2O -> Glycerophosphoglycerol + H+ + tetradecenoate (n-C14:1)  (cytosol)
   Genes: g.239945.CDS.1532

108. Lysophospholipase L2 (2-acylglycerophosphoglycerol, n-C16:0) (LPLIPAL2G160), EC 3.1.1.5
   2-Acyl-sn-glycero-3-phosphoglycerol (n-C16:0) + H2O -> Glycerophosphoglycerol + H+ + Hexadecanoate (n-C16:0)  (cytosol)
   Genes: g.239945.CDS.1532

109. Lysophospholipase L2 (2-acylglycerophosphoglycerol, n-C16:1) (LPLIPAL2G161), EC 3.1.1.5
   2-Acyl-sn-glycero-3-phosphoglycerol (n-C16:1) + H2O -> Glycerophosphoglycerol + H+ + Hexadecenoate (n-C16:1)  (cytosol)
   Genes: g.239945.CDS.1532

110. Lysophospholipase L2 (2-acylglycerophosphoglycerol, n-C18:0) (LPLIPAL2G180), EC 3.1.1.5
   2-Acyl-sn-glycero-3-phosphoglycerol (n-C18:0) + H2O -> Glycerophosphoglycerol + H+ + octadecanoate (n-C18:0)  (cytosol)
   Genes: g.239945.CDS.1532

111. Lysophospholipase L2 (2-acylglycerophosphoglycerol, n-C18:1) (LPLIPAL2G181), EC 3.1.1.5
   2-Acyl-sn-glycero-3-phosphoglycerol (n-C18:1) + H2O -> Glycerophosphoglycerol + H+ + octadecenoate (n-C18:1)  (cytosol)
   Genes: g.239945.CDS.1532

112. Phosphoethanolamine Cytidyltransferase (PETHCT), EC 2.7.7.14
   CTP + O-phosphonatoethanaminium(1-) + H+ -> CDP-ethanolamine(1-) + Diphosphate  (cytosol)
   Genes: g.239945.CDS.1171

Genes: g.239945.CDS.371, g.239945.CDS.1891, g.239945.CDS.1058, g.239945.CDS.1090, g.239945.CDS.1732, g.239945.CDS.1184, g.239945.CDS.1532, g.239945.CDS.1171, g.239945.CDS.602, g.239945.CDS.1657, g.239945.CDS.1202